Pathway: Propanoate metabolism - Stereum hirsutum
KEGG pathway shs00640
Organism: Stereum hirsutum (Eukaryotes > Fungi > Basidiomycetes > Agaricomycetes)
Derived from the reference map by orthology, which does not show that the pathway is active here.
Class: Metabolism > Carbohydrate metabolism

## Malonate semialdehyde pathway, propanoyl-CoA => acetyl-CoA (module M00013, complete in this genome)
Step 1: Propanoyl-CoA <=> Propenoyl-CoA. Propanoyl-CoA + Oxygen <=> Propenoyl-CoA + Hydrogen peroxide (R12356, EC 1.3.3.6). Catalysed by acyl-CoA oxidase: STEHIDRAFT_100248, STEHIDRAFT_100254, STEHIDRAFT_122247, STEHIDRAFT_128390, STEHIDRAFT_61123.
Step 2: Propenoyl-CoA <=> 3-Hydroxypropionyl-CoA. 3-Hydroxypropionyl-CoA <=> Propenoyl-CoA + H2O (R03045, EC 4.2.1.17, 4.2.1.-). Catalysed by enoyl-CoA hydratase: STEHIDRAFT_135564; multifunctional beta-oxidation protein: STEHIDRAFT_73303.
Step 3: 3-Hydroxypropionyl-CoA => 3-Hydroxypropanoate. 3-Hydroxypropanoate + CoA <=> 3-Hydroxypropionyl-CoA + H2O (R03158, EC 3.1.2.4). Catalysed by 3-hydroxyisobutyryl-CoA hydrolase: STEHIDRAFT_118881.
Step 4: 3-Hydroxypropanoate <=> 3-Oxopropanoate. 3-Hydroxypropanoate + NAD+ <=> 3-Oxopropanoate + NADH + H+ (R01608, EC 1.1.1.59). Catalysed by 3-hydroxyisobutyrate/3-hydroxypropionate dehydrogenase: STEHIDRAFT_59594.
Step 5: 3-Oxopropanoate => Acetyl-CoA. 3-Oxopropanoate + CoA + NAD+ <=> Acetyl-CoA + CO2 + NADH + H+ (R00705, EC 1.2.1.18, 1.2.1.27). Catalysed by malonate-semialdehyde dehydrogenase (acetylating) / methylmalonate-semialdehyde dehydrogenase: STEHIDRAFT_117229. Alternatively: 3-Oxopropanoate + CoA + NADP+ <=> Acetyl-CoA + CO2 + NADPH + H+ (R00706, EC 1.2.1.18). Catalysed by malonate-semialdehyde dehydrogenase (acetylating) / methylmalonate-semialdehyde dehydrogenase: STEHIDRAFT_117229.

## Further reactions
Oxaloacetate + Propanoyl-CoA <=> 2-Methylcitrate. 2-Methylcitrate + CoA <=> Propanoyl-CoA + Oxaloacetate + H2O (R00931, EC 2.3.3.5). Catalysed by 2-methylcitrate synthase: STEHIDRAFT_166375.
2-Methylcitrate => (Z)-But-2-ene-1,2,3-tricarboxylate. 2-Methylcitrate <=> (Z)-But-2-ene-1,2,3-tricarboxylate + H2O (R04424, EC 4.2.1.79). Catalysed by 2-methylcitrate dehydratase: STEHIDRAFT_102563.
(2S,3R)-3-Hydroxybutane-1,2,3-tricarboxylate <=> Succinate. (2S,3R)-3-Hydroxybutane-1,2,3-tricarboxylate <=> Pyruvate + Succinate (R00409, EC 4.1.3.30). Catalysed by isocitrate/methylisocitrate lyase: STEHIDRAFT_74721, STEHIDRAFT_86057.
Propanoyl-CoA <=> Propionyladenylate. Propionyladenylate + CoA <=> AMP + Propanoyl-CoA (R00926, EC 6.2.1.1). Catalysed by acetyl-CoA synthetase: STEHIDRAFT_78016.
Propionyladenylate <=> Propanoate. ATP + Propanoate <=> Diphosphate + Propionyladenylate (R01354, EC 6.2.1.1). Catalysed by acetyl-CoA synthetase: STEHIDRAFT_78016.
Thiamin diphosphate + 2-Oxobutanoate => 2-(alpha-Hydroxypropyl)thiamine diphosphate. 2-Oxobutanoate + Thiamin diphosphate <=> 2-(alpha-Hydroxypropyl)thiamine diphosphate + CO2 (R10996, EC 1.2.4.4). Catalysed by 2-oxoisovalerate dehydrogenase E1 component subunit alpha: STEHIDRAFT_169093; 2-oxoisovalerate dehydrogenase E1 component subunit beta: STEHIDRAFT_52448.
2-(alpha-Hydroxypropyl)thiamine diphosphate + Enzyme N6-(lipoyl)lysine <=> Enzyme N6-(S-propyldihydrolipoyl)lysine + Thiamin diphosphate (R10997, EC 1.2.4.4). Catalysed by 2-oxoisovalerate dehydrogenase E1 component subunit alpha: STEHIDRAFT_169093; 2-oxoisovalerate dehydrogenase E1 component subunit beta: STEHIDRAFT_52448.
Enzyme N6-(S-propyldihydrolipoyl)lysine => Enzyme N6-(dihydrolipoyl)lysine + Propanoyl-CoA. Propanoyl-CoA + Enzyme N6-(dihydrolipoyl)lysine <=> CoA + Enzyme N6-(S-propyldihydrolipoyl)lysine (R10998, EC 2.3.1.168). Catalysed by 2-oxoisovalerate dehydrogenase E2 component (dihydrolipoyl transacylase): STEHIDRAFT_70267.
Enzyme N6-(dihydrolipoyl)lysine => Enzyme N6-(lipoyl)lysine. Enzyme N6-(dihydrolipoyl)lysine + NAD+ <=> Enzyme N6-(lipoyl)lysine + NADH + H+ (R07618, EC 1.8.1.4). Catalysed by dihydrolipoyl dehydrogenase: STEHIDRAFT_87609.
Propanoate <=> Propanoyl phosphate. ATP + Propanoate <=> ADP + Propanoyl phosphate (R01353, EC 2.7.2.1). Catalysed by acetate kinase: STEHIDRAFT_127899.
beta-Alanine <=> 3-Oxopropanoate. beta-Alanine + 2-Oxoglutarate <=> 3-Oxopropanoate + L-Glutamate (R00908, EC 2.6.1.19). Catalysed by 4-aminobutyrate aminotransferase: STEHIDRAFT_66883.
Acetyl-CoA => Malonyl-CoA. ATP + Acetyl-CoA + HCO3- <=> ADP + Orthophosphate + Malonyl-CoA (R00742, EC 6.4.1.2). Catalysed by acetyl-CoA carboxylase / biotin carboxylase 1: STEHIDRAFT_168529.
(S)-Methylmalonate semialdehyde => Propanoyl-CoA. (S)-Methylmalonate semialdehyde + CoA + NAD+ <=> Propanoyl-CoA + CO2 + NADH + H+ (R00935, EC 1.2.1.27). Catalysed by malonate-semialdehyde dehydrogenase (acetylating) / methylmalonate-semialdehyde dehydrogenase: STEHIDRAFT_117229.
Succinate <=> Succinyl-CoA. GTP + Succinate + CoA <=> GDP + Orthophosphate + Succinyl-CoA (R00432, EC 6.2.1.4). Catalysed by succinyl-CoA synthetase alpha subunit: STEHIDRAFT_143915; succinyl-CoA synthetase beta subunit: STEHIDRAFT_144091.

## Compounds on the reference map, across all species
Acetyl-CoA; Succinate; Thiamin diphosphate; Malonyl-CoA; Succinyl-CoA; beta-Alanine; Propanoyl-CoA; 2-Oxobutanoate; Glycerone phosphate; Propanoate; (S)-Lactate; 3-Oxopropanoate; (S)-Lactaldehyde; Propanal; Acrylic acid; Methylglyoxal; Propane-1,2-diol; (S)-Methylmalonyl-CoA; Propynoate; Lactoyl-CoA; Propenoyl-CoA; 3-Hydroxypropanoate; (R)-Methylmalonyl-CoA; Methylmalonate; 2-Methylcitrate; beta-Alanyl-CoA; Propanoyl phosphate; (Z)-But-2-ene-1,2,3-tricarboxylate; (2S,3R)-3-Hydroxybutane-1,2,3-tricarboxylate; Hydroxyacetone; 3-Hydroxypropionyl-CoA; Propane-1-ol; Propionyladenylate; 2-Hydroxybutanoic acid; 3-Oxopropionyl-CoA; (S)-Methylmalonate semialdehyde; Enzyme N6-(lipoyl)lysine; Enzyme N6-(dihydrolipoyl)lysine; 2-(alpha-Hydroxypropyl)thiamine diphosphate; Enzyme N6-(S-propyldihydrolipoyl)lysine; 2-Methyl-trans-aconitate

## Modules complete in this genome
Malonate semialdehyde pathway, propanoyl-CoA => acetyl-CoA (M00013)

## Related pathways
Glycolysis / Gluconeogenesis; Citrate cycle (TCA cycle); Glycine, serine and threonine metabolism; Cysteine and methionine metabolism; Valine, leucine and isoleucine degradation; beta-Alanine metabolism; Pyruvate metabolism; C5-Branched dibasic acid metabolism; Pantothenate and CoA biosynthesis
